A KEGG organism pathway
Organism: Rhodobacterales bacterium HKCCA1288 (Prokaryotes > Bacteria > Alphaproteobacteria > unclassified Rhodobacterales)
Genes are placed on KEGG's reference pathway by orthology. The organism may not use every step.

## Reactions
  Daidzin => Daidzein. Daidzin + H2O <=> Daidzein + beta-D-Glucose (R13051, EC 3.2.1.21). Catalysed by beta-glucosidase: I3V23_03255.
  Genistin => Genistein. Genistin + H2O <=> Genistein + beta-D-Glucose (R13052, EC 3.2.1.21). Catalysed by beta-glucosidase: I3V23_03255.
  Isoquercitrin => Quercetin. Isoquercitrin + H2O <=> Quercetin + beta-D-Glucose (R13065, EC 3.2.1.21). Catalysed by beta-glucosidase: I3V23_03255.
  Naringenin 7-O-beta-D-glucoside => Naringenin. Naringenin 7-O-beta-D-glucoside + H2O <=> Naringenin + beta-D-Glucose (R13081, EC 3.2.1.21). Catalysed by beta-glucosidase: I3V23_03255.

This pathway is Degradation of flavonoids - Rhodobacterales bacterium HKCCA1288.
KEGG pathway rbx00946
Class: Metabolism > Biosynthesis of other secondary metabolites

Flavonoids are polyphenolic compounds with the C6-C3-C6 skeleton structure. Natural flavonoids, including their O-glycoside and C-glycoside forms, are synthesized as plant secondary metabolites and thus ubiquitously found in foods of plant origin. Because of the potential health benefits of dietary flavonoids, there has been much interest in characterizing the involvement of gut microbiome and identifying key metabolites and their interactions. For example, equol metabolized from soy products is known to have estrogenic activity.
